# Carbon fixation in photosynthetic organisms - Acinetobacter equi
KEGG pathway aei00710
Organism: Acinetobacter equi (Prokaryotes > Bacteria > other Gammaproteobacteria > Acinetobacter)
The steps and any description are KEGG's general ones. This genome's genes are matched to them by orthology.
Only part of this genome's gene assignments is listed here.
Class: Metabolism > Energy metabolism

CAM (Crassulacean acid metabolism), dark (module M00168, complete in this genome):
(1) Phosphoenolpyruvate + CO2 => Oxaloacetate. Orthophosphate + Oxaloacetate <=> H2O + Phosphoenolpyruvate + CO2 (R00345, EC 4.1.1.31). Catalysed by phosphoenolpyruvate carboxylase: AOY20_03795.
(2) Oxaloacetate => (S)-Malate. (S)-Malate + NAD+ <=> Oxaloacetate + NADH + H+ (R00342, EC 1.1.1.37). Catalysed by malate dehydrogenase: AOY20_06050.

Reductive pentose phosphate cycle (Calvin cycle) (module M00165, partly present):
(1) CO2 + D-Ribulose 1,5-bisphosphate => 3-Phospho-D-glycerate. Reaction R00024.
(2) 3-Phospho-D-glycerate => 3-Phospho-D-glyceroyl phosphate. ATP + 3-Phospho-D-glycerate <=> ADP + 3-Phospho-D-glyceroyl phosphate (R01512, EC 2.7.2.3). Catalysed by phosphoglycerate kinase: AOY20_11875.
(3) 3-Phospho-D-glyceroyl phosphate => D-Glyceraldehyde 3-phosphate. D-Glyceraldehyde 3-phosphate + Orthophosphate + NAD+ <=> 3-Phospho-D-glyceroyl phosphate + NADH + H+ (R01061, EC 1.2.1.12). Catalysed by glyceraldehyde 3-phosphate dehydrogenase (phosphorylating): AOY20_13345, AOY20_13545.
(4) D-Glyceraldehyde 3-phosphate <=> Glycerone phosphate (R01015, EC 5.3.1.1). Catalysed by triosephosphate isomerase (TIM): AOY20_05510.
(5) D-Glyceraldehyde 3-phosphate + Glycerone phosphate => D-Fructose 1,6-bisphosphate. D-Fructose 1,6-bisphosphate <=> Glycerone phosphate + D-Glyceraldehyde 3-phosphate (R01068, EC 4.1.2.13). Catalysed by fructose-bisphosphate aldolase, class II: AOY20_11865.
(6) D-Fructose 1,6-bisphosphate => D-Fructose 6-phosphate. D-Fructose 1,6-bisphosphate + H2O <=> D-Fructose 6-phosphate + Orthophosphate (R00762, EC 3.1.3.11). Catalysed by fructose-1,6-bisphosphatase I: AOY20_13895.
(7) D-Fructose 6-phosphate + D-Glyceraldehyde 3-phosphate <=> D-Erythrose 4-phosphate + D-Xylulose 5-phosphate (R01067, EC 2.2.1.1). Catalysed by transketolase: AOY20_12080.
(8) D-Erythrose 4-phosphate + Glycerone phosphate => Sedoheptulose 1,7-bisphosphate. Sedoheptulose 1,7-bisphosphate <=> Glycerone phosphate + D-Erythrose 4-phosphate (R01829, EC 4.1.2.13). Catalysed by fructose-bisphosphate aldolase, class II: AOY20_11865.
(9) From the product of step 7: D-Erythrose 4-phosphate + D-Fructose 6-phosphate => Sedoheptulose 7-phosphate + D-Glyceraldehyde 3-phosphate. Sedoheptulose 7-phosphate + D-Glyceraldehyde 3-phosphate <=> D-Erythrose 4-phosphate + D-Fructose 6-phosphate (R08575, EC 2.2.1.2). Catalysed by transaldolase: AOY20_11070.
(10) From the product of step 8: Sedoheptulose 1,7-bisphosphate => Sedoheptulose 7-phosphate. Reaction R01845.
(11) Sedoheptulose 7-phosphate + D-Glyceraldehyde 3-phosphate <=> D-Ribose 5-phosphate + D-Xylulose 5-phosphate (R01641, EC 2.2.1.1). Catalysed by transketolase: AOY20_12080.
(12) D-Ribose 5-phosphate <=> D-Ribulose 5-phosphate (R01056, EC 5.3.1.6). Catalysed by ribose 5-phosphate isomerase A: AOY20_11630.
(13) From the product of step 11: D-Xylulose 5-phosphate => D-Ribulose 5-phosphate. D-Ribulose 5-phosphate <=> D-Xylulose 5-phosphate (R01529, EC 5.1.3.1). Catalysed by ribulose-phosphate 3-epimerase: AOY20_01095.
(14) D-Ribulose 5-phosphate => D-Ribulose 1,5-bisphosphate. Reaction R01523.

Further reactions:
* (S)-Malate <=> Pyruvate + CO2. (S)-Malate + NADP+ <=> Pyruvate + CO2 + NADPH + H+ (R00216, EC 1.1.1.40). Catalysed by malate dehydrogenase (oxaloacetate-decarboxylating)(NADP+): AOY20_13325.

Modules complete in this genome:
* CAM (Crassulacean acid metabolism), dark (M00168)
